Organism: Carica papaya
Source: MapMan bin assignment (PLAZA 5.0)

Genes assigned to this bin (1):
- Cpa.g.sc15.133

MapMan bin: External stimuli response > symbiont > symbiosis signalling pathway > LysM receptor kinase (NFR5/NFP)
Identifier: 26.10.1.2
Parent bin: External stimuli response > symbiont > symbiosis signalling pathway
